A KEGG organism pathway
Organism: Mycobacterium spongiae (Prokaryotes > Bacteria > Actinomycetota > Mycobacterium)
Projected from a reference pathway through KEGG orthologs, so not all of it need apply to this organism.

Reaction sequence 1:
1) Acetyl-CoA <=> Acetyl phosphate. Acetyl-CoA + Orthophosphate <=> CoA + Acetyl phosphate (R00230, EC 2.3.1.8). Catalysed by phosphate acetyltransferase: F6B93_02795.
2) Acetyl phosphate <=> Acetate. ATP + Acetate <=> ADP + Acetyl phosphate (R00315, EC 2.7.2.1). Catalysed by acetate kinase: F6B93_02800.

Further reactions:
L-Cysteate => Taurine. L-Cysteate <=> Taurine + CO2 (R01682, EC 4.1.1.15). Catalysed by glutamate decarboxylase: F6B93_04755.
L-Glutamate => 2-Oxoglutarate. L-Glutamate + NAD+ + H2O <=> 2-Oxoglutarate + Ammonia + NADH + H+ (R00243, EC 1.4.1.2). Catalysed by glutamate dehydrogenase: F6B93_15655.
Taurine => 5-L-Glutamyl-taurine. (5-L-Glutamyl)-peptide + Taurine <=> Peptide + 5-L-Glutamyl-taurine (R01687, EC 2.3.2.2). Catalysed by gamma-glutamyltranspeptidase / glutathione hydrolase: F6B93_19875.
L-Alanine <=> Pyruvate. L-Alanine + NAD+ + H2O <=> Pyruvate + Ammonia + NADH + H+ (R00396, EC 1.4.1.1). Catalysed by alanine dehydrogenase: ald (F6B93_07815).
3-Sulfino-L-alanine => Hypotaurine. 3-Sulfino-L-alanine <=> Hypotaurine + CO2 (R02466, EC 4.1.1.15). Catalysed by glutamate decarboxylase: F6B93_04755.

Name of this pathway: Taurine and hypotaurine metabolism - Mycobacterium spongiae
KEGG pathway mspg00430
Class: Metabolism > Metabolism of other amino acids

Modules complete in this genome:
Phosphate acetyltransferase-acetate kinase pathway, acetyl-CoA => acetate (M00579)
